Klebsiella pneumoniae BA33875

Carbohydrate-active enzymes of this genome, by CAZy family (locus or protein name [GenBank protein]).
Taxonomy ID: 573
Lineage: cellular organisms; Bacteria; Pseudomonadati; Pseudomonadota; Gammaproteobacteria; Enterobacterales; Enterobacteriaceae; Klebsiella; complex; Klebsiella pneumoniae
Glycoside Hydrolases (GH) in 71 proteins; GlycosylTransferases (GT) in 49 proteins; Polysaccharide Lyases (PL) in 1 proteins; Carbohydrate Esterases (CE) in 5 proteins; Carbohydrate-Binding Modules (CBM) in 13 proteins

GH1 (8): CAK82_09530 [QAT08769.1]; CAK82_22790 [QAT11138.1]; CAK82_25635 [QAT11641.1]; CAK82_23665 [QAT11300.1]; CAK82_27085 (AscB) [QAT11896.1]; CAK82_23755 (AscB) [QAT11317.1]; CAK82_22355 [QAT11060.1]; CAK82_03865 [QAT07743.1]
GH2 (1): CAK82_06930 [QAT08297.1]
GH3 (2): CAK82_07985 (NagZ) [QAT08492.1]; CAK82_27125 (BglX) [QAT11903.1]
GH4 (7): CAK82_16415 [QAT09982.1]; CAK82_18570 [QAT10362.1]; CAK82_15490 [QAT09822.1]; CAK82_05275 [QAT08004.1]; CAK82_18940 [QAT10427.1]; CAK82_07350 [QAT08374.1]; CAK82_06995 [QAT08309.1]
GH5+CBM35 (1): CAK82_23660 [QAT11299.1]
GH8 (2): CAK82_19610 [QAT10549.1]; CAK82_19650 (BcsZ) [QAT10556.1]
GH13 (4): CAK82_04525 [QAT07866.1]; CAK82_15480 (TreC) [QAT09820.1]; CAK82_19355 [QAT10502.1]; CAK82_01185 [QAT07284.1]
GH18 (1): CAK82_07520 [QAT08406.1]
GH19 (2): CAK82_25570 [QAT11628.1]; CAK82_03595 (fragment) [QAT07700.1]
GH23 (5): CAK82_16735 [QAT10044.1]; CAK82_24900 (MltF) [QAT11510.1]; CAK82_22095 (MltC) [QAT12200.1]; CAK82_14420 [QAT09642.1]; CAK82_02050 (EmtA) [QAT07436.1]
GH23+CBM50+CBM50 (1): CAK82_13240 [QAT09425.1]
GH24 (3): CAK82_24460 [QAT11436.1]; CAK82_11650 [QAT09142.1]; CAK82_01370 [QAT07316.1]
GH31 (2): CAK82_18930 (YicI) [QAT10425.1]; CAK82_09505 [QAT08764.1]
GH32 (2): CAK82_22730 [QAT12208.1]; CAK82_11315 [QAT09081.1]
GH36 (1): CAK82_17990 [QAT10258.1]
GH37 (2): CAK82_19715 (TreF) [QAT10568.1]; CAK82_02060 [QAT07438.1]
GH42 (2): CAK82_15715 [QAT09867.1]; CAK82_12120 [QAT09223.1]
GH43 (1): CAK82_13815 [QAT09528.1]
GH43+CBM91 (1): CAK82_15110 [QAT09759.1]
GH53 (1): CAK82_12125 [QAT09224.1]
GH77 (1): CAK82_20140 [QAT10650.1]
GH78 (2): CAK82_04595 [QAT07879.1]; CAK82_04250 [QAT07817.1]
GH102 (1): CAK82_23155 [QAT11208.1]
GH103 (1): CAK82_23840 [QAT11334.1]
GH105 (1): CAK82_01570 [QAT07349.1]
GH108 (1): CAK82_00945 [QAT07248.1]
GH186 (2): CAK82_08205 [QAT12079.1]; CAK82_03955 [QAT07761.1]
GHnc (7): CAK82_29880 [QAT12523.1]; CAK82_28140 [QAT12290.1]; CAK82_29400 [QAT12457.1]; CAK82_19360 [QAT10503.1]; CAK82_00545 [QAT07186.1]; CAK82_06770 (fragment) [QAT08272.1]; CAK82_08030 (YceG) [QAT12074.1]
GT2 (14): CAK82_19835 [QAT10591.1]; CAK82_16365 (PgaC) [QAT09973.1]; CAK82_27475 (fragment) [QAT11962.1]; CAK82_27470 (fragment) [QAT11961.1]; CAK82_19165 [QAT10469.1]; CAK82_06900 [QAT08291.1]; CAK82_19590 (BcsA) [QAT10545.1]; CAK82_27465 (fragment) [QAT11960.1]; CAK82_27550 [QAT11975.1]; CAK82_08200 (MdoH) [QAT08530.1]; CAK82_27540 [QAT11973.1]; CAK82_19155 [QAT10467.1]; CAK82_19230 [QAT10481.1]; CAK82_00030 [QAT07129.1]
GT4 (6): CAK82_27450 (fragment) [QAT11959.1]; CAK82_27545 [QAT11974.1]; CAK82_19175 [QAT10471.1]; CAK82_19170 [QAT10470.1]; CAK82_00015 (fragment) [QAT07127.1]; CAK82_00010 (fragment) [QAT07126.1]
GT4+GT2 (1): CAK82_15130 [QAT09762.1]
GT5 (1): CAK82_20095 (GlgA) [QAT10641.1]
GT9 (5): CAK82_19190 (fragment) [QAT10474.1]; CAK82_19205 (RfaC) [QAT10476.1]; CAK82_07620 [QAT08426.1]; CAK82_19210 (RfaF) [QAT10477.1]; CAK82_19180 (RfaQ) [QAT10472.1]
GT19 (1): CAK82_13395 [QAT09448.1]
GT20 (1): CAK82_01555 [QAT07346.1]
GT26 (1): CAK82_17500 [QAT10172.1]
GT28 (1): CAK82_13915 (MurG) [QAT09548.1]
GT30 (1): CAK82_19160 [QAT10468.1]
GT35 (3): CAK82_08560 [QAT08593.1]; CAK82_20100 [QAT10642.1]; CAK82_20135 [QAT10649.1]
GT51 (4): CAK82_25070 [QAT11542.1]; CAK82_20975 [QAT10809.1]; CAK82_20235 [QAT10667.1]; CAK82_13555 [QAT09480.1]
GT56 (1): CAK82_17510 [QAT10174.1]
GT73 (1): CAK82_19200 [QAT10475.1]
GT83 (1): CAK82_19850 [QAT10594.1]
GT111+GT8 (1): CAK82_27530 [QAT11971.1]
GT119 (2): CAK82_13920 (FtsW) [QAT09549.1]; CAK82_10480 (RodA) [QAT08930.1]
GT120 (1): CAK82_17505 [QAT10173.1]
GT121 (1): CAK82_19195 [QAT12178.1]
PL22 (1): CAK82_22705 [QAT11122.1]
CE4 (1): CAK82_04815 (PuuE) [QAT07920.1]
CE4+GH153 (1): CAK82_16360 (PgaB) [QAT09972.1]
CE8 (1): CAK82_09850 [QAT08830.1]
CE9 (1): CAK82_10310 [QAT08906.1]
CE11 (1): CAK82_13885 [QAT09542.1]
CBM34+GH13 (1): CAK82_12570 [QAT09310.1]
CBM41+CBM48+GH13 (1): CAK82_13570 (PulA) [QAT09483.1]
CBM48+GH13 (2): CAK82_20085 (GlgX) [QAT10639.1]; CAK82_20080 (GlgB) [QAT10638.1]
CBM50 (4): CAK82_05080 (LysM) [QAT07970.1]; CAK82_23475 (NlpD) [QAT11264.1]; CAK82_22445 [QAT11076.1]; CAK82_01660 (MepM) [QAT07367.1]
CBM50+GH23 (1): CAK82_02245 [QAT07468.1]